Organism: Elaeis guineensis
Source: MapMan bin assignment (PLAZA 5.0)

Genes assigned to this bin (2):
- p5.00_sc00126_p0063
- p5.00_sc00126_p0064

MapMan bin: External stimuli response > symbiont > solute transport > phosphate transporter (PT4)
Identifier: 26.10.4.2
Parent bin: External stimuli response > symbiont > solute transport
